Ligand: LTBP1
Organism: Ovis aries

Receptors in cell-cell communication lists:
- ITGB5: listed by ConnectomeDB2025; inferred from the human pair; PMID 12358597